Organism: Trochodendron aralioides
Source: MapMan bin assignment (PLAZA 5.0)

Genes assigned to this bin (3):
- TAR636G0831
- TAR629G1761
- TAR622G0841

MapMan bin: Protein biosynthesis > organelle machinery > peptide deformylation > formylmethionine deformylase (PDF)
Identifier: 17.7.6.1
Parent bin: Protein biosynthesis > organelle machinery > peptide deformylation
